L-histidine biosynthesis in Taibaiella chishuiensis

Class: Amino-acid biosynthesis. Proteins placed by automatic annotation (unreviewed entries).

Sub-pathway: L-histidine from 5-phospho-alpha-D-ribose 1-diphosphate
Step 1 of 9: ATP phosphoribosyltransferase (EC 2.4.2.17). Genes: hisG (B0I18_101831, A0A2P8DBR4)
  1-(5-phospho-beta-D-ribosyl)-ATP + diphosphate = 5-phospho-alpha-D-ribose 1-diphosphate + ATP [RHEA:18473]
Step 3 of 9: phosphoribosyl-AMP cyclohydrolase (EC 3.5.4.19); phosphoribosyl-ATP diphosphatase (EC 3.6.1.31). Genes: hisI (B0I18_101838, A0A2P8DBS4)
  1-(5-phospho-beta-D-ribosyl)-5'-AMP + H2O = 1-(5-phospho-beta-D-ribosyl)-5-[(5-phospho-beta-D-ribosylamino)methylideneamino]imidazole-4-carboxamide [RHEA:20049]
  1-(5-phospho-beta-D-ribosyl)-ATP + H2O = 1-(5-phospho-beta-D-ribosyl)-5'-AMP + diphosphate + H(+) [RHEA:22828]
Step 4 of 9: 1-(5-phosphoribosyl)-5-[(5-phosphoribosylamino)methylideneamino]imidazole-4-carboxamide isomerase (EC 5.3.1.16). Genes: hisA (B0I18_101836, A0A2P8DBT2)
  1-(5-phospho-beta-D-ribosyl)-5-[(5-phospho-beta-D-ribosylamino)methylideneamino]imidazole-4-carboxamide = 5-[(5-phospho-1-deoxy-D-ribulos-1-ylimino)methylamino]-1-(5-phospho-beta-D-ribosyl)imidazole-4-carboxamide [RHEA:15469]
Step 5 of 9: imidazole glycerol-phosphate synthase (EC 4.3.2.10). Genes: B0I18_101605 (A0A2P8DB64), hisF (B0I18_101837, A0A2P8DBW8)
  5-[(5-phospho-1-deoxy-D-ribulos-1-ylimino)methylamino]-1-(5-phospho-beta-D-ribosyl)imidazole-4-carboxamide + L-glutamine = D-erythro-1-(imidazol-4-yl)glycerol 3-phosphate + 5-amino-1-(5-phospho-beta-D-ribosyl)imidazole-4-carboxamide + L-glutamate + H(+) [RHEA:24793]
Step 5 of 9: imidazole glycerol-phosphate synthase (EC 4.3.2.10); glutaminase (EC 3.5.1.2). Genes: hisH (B0I18_101606, A0A2P8DB63), hisH (B0I18_101835, A0A2P8DBW9)
  5-[(5-phospho-1-deoxy-D-ribulos-1-ylimino)methylamino]-1-(5-phospho-beta-D-ribosyl)imidazole-4-carboxamide + L-glutamine = D-erythro-1-(imidazol-4-yl)glycerol 3-phosphate + 5-amino-1-(5-phospho-beta-D-ribosyl)imidazole-4-carboxamide + L-glutamate + H(+) [RHEA:24793]
  L-glutamine + H2O = L-glutamate + NH4(+) [RHEA:15889]
Step 6 of 9: imidazoleglycerol-phosphate dehydratase (EC 4.2.1.19); histidinol-phosphatase (EC 3.1.3.15). Genes: hisB (B0I18_101834, A0A2P8DBU7)
  D-erythro-1-(imidazol-4-yl)glycerol 3-phosphate = 3-(imidazol-4-yl)-2-oxopropyl phosphate + H2O [RHEA:11040]
  L-histidinol phosphate + H2O = L-histidinol + phosphate [RHEA:14465]
Step 7 of 9: histidinol-phosphate transaminase (EC 2.6.1.9). Genes: hisC (B0I18_101833, A0A2P8DBR7)
  L-histidinol phosphate + 2-oxoglutarate = 3-(imidazol-4-yl)-2-oxopropyl phosphate + L-glutamate [RHEA:23744]
Step 9 of 9: histidinol dehydrogenase (EC 1.1.1.23). Genes: hisD (B0I18_101832, A0A2P8DBT7)
  L-histidinol + 2 NAD(+) + H2O = L-histidine + 2 NADH + 3 H(+) [RHEA:20641]
